L-tryptophan biosynthesis in Phycicoccus duodecadis

Class: Amino-acid biosynthesis. Proteins placed by automatic annotation (unreviewed entries).

Sub-pathway: L-tryptophan from chorismate
Step 1 of 5: anthranilate synthase (EC 4.1.3.27). Genes: trpE (ATL31_3243, A0A2N3YNF8)
  chorismate + L-glutamine = anthranilate + pyruvate + L-glutamate + H(+) [RHEA:21732]
Step 2 of 5: anthranilate phosphoribosyltransferase (EC 2.4.2.18). Genes: trpD (ATL31_0400, A0A2N3YFI9)
  N-(5-phospho-beta-D-ribosyl)anthranilate + diphosphate = 5-phospho-alpha-D-ribose 1-diphosphate + anthranilate [RHEA:11768]
Step 4 of 5: indole-3-glycerol-phosphate synthase (EC 4.1.1.48). Genes: trpC (ATL31_3246, A0A2N3YNE4)
  1-(2-carboxyphenylamino)-1-deoxy-D-ribulose 5-phosphate + H(+) = (1S,2R)-1-C-(indol-3-yl)glycerol 3-phosphate + CO2 + H2O [RHEA:23476]
Step 5 of 5: tryptophan synthase (EC 4.2.1.20). Genes: trpB (ATL31_0063, A0A2N3YEK3), trpA (ATL31_3248, A0A2N3YNE2), trpB (ATL31_3247, A0A2N3YNF5)
  (1S,2R)-1-C-(indol-3-yl)glycerol 3-phosphate + L-serine = D-glyceraldehyde 3-phosphate + L-tryptophan + H2O [RHEA:10532]
